AGORA2 Tessaracoccus massiliensis SIT6: genome-scale metabolic model of Tessaracoccus massiliensis SIT6 (version 2.01)
AGORA2 reconstructs the metabolism of human-associated microbes: drafts from KBase/ModelSEED refined with the DEMETER pipeline (Heinken et al. 2023, PMID 36658342).

The model has 1101 reactions, 1030 metabolites and 672 genes. Metabolites by compartment: cytosol 927, extracellular space 103.

Subsystems (reactions, genes):
- Glycerophospholipid metabolism: 129, 15
- Exchange/demand reaction: 114, 104
- Transport, extracellular: 113, 70
- Fatty acid synthesis: 109, 13
- Cell wall biosynthesis: 48, 19
- Nucleotide interconversion: 42, 22
- Valine, leucine, and isoleucine metabolism: 31, 20
- Glycolysis/gluconeogenesis: 30, 32
- Vitamin B12 metabolism: 25, 15
- Folate metabolism: 22, 16
- Starch and sucrose metabolism: 21, 13
- Pentose phosphate pathway: 20, 19
- Ubiquinone and other terpenoid-quinone biosynthesis: 19, 6
- Peptide metabolism: 18, 5
- Reactions with no subsystem: 18, 41
- Terpenoid backbone biosynthesis: 18, 9
- Citric acid cycle: 16, 17
- Methionine and cysteine metabolism: 16, 13
- NAD metabolism: 16, 13
- Aminosugar metabolism: 15, 27
- Glycine, serine, alanine, and threonine metabolism: 15, 17
- Arginine and proline metabolism: 13, 11
- Pyruvate metabolism: 12, 16
- Pyrimidine catabolism: 12, 7
- Purine synthesis: 11, 12
- Inositol phosphate metabolism: 10, 9
- Vitamin B6 metabolism: 10, 6
- Histidine metabolism: 10, 9
- Purine catabolism: 9, 10
- Pyrimidine synthesis: 9, 12
- Phenylalanine metabolism: 9, 10
- Fructose and mannose metabolism: 9, 10
- Propanoate metabolism: 8, 14
- Fatty acid oxidation: 8, 4
- CoA synthesis: 8, 6
- Heme synthesis: 8, 7
- Tryptophan metabolism: 7, 6
- Thiamine metabolism: 7, 7
- Pentose and glucuronate interconversions: 6, 6
- Alanine and aspartate metabolism: 6, 4
- Glutamate metabolism: 6, 7
- Urea cycle: 5, 3
- Lysine metabolism: 5, 5
- Vitamin B2 metabolism: 5, 5
- Galactose metabolism: 5, 9
- Unassigned: 5, 3
- Nucleotide salvage pathway: 4, 5
- Plant polysaccharide degradation: 4, 2
- Glutathione metabolism: 3, 6
- Cholesterol metabolism: 3, 2
- Tyrosine metabolism: 3, 2
- ROS detoxification: 3, 4
- Butanoate metabolism: 2, 2
- Biotin metabolism: 2, 2
- Glyoxylate and dicarboxylate metabolism: 2, 0
- Nucleotide sugar metabolism: 2, 5
- tRNA Charging: 2, 2
- Ascorbate and aldarate metabolism: 2, 1
- Carbon fixation pathways in prokaryotes: 1, 3
- Aminobenzoate degradation: 1, 1
- Tetrahydrobiopterin metabolism: 1, 1
- Miscellaneous: 1, 1
- Squalene and cholesterol synthesis: 1, 1
- Nitrogen metabolism: 1, 1
- Oxidative phosphorylation: 1, 2
- Lipoate metabolism: 1, 1
- Lipopolysaccharide biosynthesis: 1, 3
- Others: 1, 1
- Sulfur metabolism: 1, 2